Organism: Arachis hypogaea

Inferred computationally, by protein orthology, from the curated rice pathway; names of forms and residue numbers follow that pathway's proteins.

Steps in order:

Step 1: Myo-inositol oxygenase
Inputs: O2 + Ins
Outputs: H2O + GlcA
Compartment: cytosol
Enzyme or catalyst: Homologues of inositol oxygenase (LOC_OS06G36560.1), inositol oxygenase activity (EC 1.13.99.1)
Where:
  Ins = myo-inositol
  GlcA = D-glucuronate
  Homologues of inositol oxygenase (LOC_OS06G36560.1) = any of LOC112802047, LOC112751307, arahy.Tifrunner.gnm2.ann2.Ah07g278600, arahy.Tifrunner.gnm2.ann2.Ah13g114900, LOC112779482, arahy.Tifrunner.gnm2.ann2.Ah07g278900, LOC112763142, arahy.Tifrunner.gnm2.ann2.Ah13g113900, LOC112765725, LOC112709988, arahy.Tifrunner.gnm2.ann2.Ah19g346100, arahy.Tifrunner.gnm2.ann2.Ah09g121900, arahy.Tifrunner.gnm2.ann2.Ah13g115200, LOC112778660, arahy.Tifrunner.gnm2.ann2.Ah07g278800, LOC112751309, arahy.Tifrunner.gnm2.ann2.Ah19g346900, arahy.Tifrunner.gnm2.ann2.Ah03g238200, LOC112738032, LOC112790684, arahy.Tifrunner.gnm2.ann2.Ah07g279000, arahy.Tifrunner.gnm2.ann2.Ah05g322300, LOC112732338, arahy.Tifrunner.gnm2.ann2.Ah17g144300, arahy.Tifrunner.gnm2.ann2.Ah19g166200
Next: step 2

Step 2: Glucuronokinase
Inputs: GlcA + ATP
Outputs: alpha-D-glucuronate 1-phosphate + ADP
Compartment: cytosol
Enzyme or catalyst: Homologues of Glucuronokinase (LOC_Os11g11060.1), glucuronokinase activity (EC 2.7.1.43)
Where:
  alpha-D-glucuronate 1-phosphate = D-glucuronate 1-phosphate
  Homologues of Glucuronokinase (LOC_Os11g11060.1) = any of arahy.Tifrunner.gnm2.ann2.Ah01g100000, LOC112723889, LOC112801916
Next: step 3

Step 3: Glucuronate-1-phosphate uridylyltransferase
Inputs: alpha-D-glucuronate 1-phosphate + UTP
Outputs: UDP-GlcA + PPi
Compartment: cytosol
Enzyme or catalyst: Homologues of Glucuronate-1-phosphate uridylyltransferase (LOC_Os06g48760), glucuronate-1-phosphate uridylyltransferase activity (EC 2.7.7.44)
Where:
  UDP-GlcA = UDP-alpha-D-glucuronate(3-)
  Homologues of Glucuronate-1-phosphate uridylyltransferase (LOC_Os06g48760) = any of arahy.Tifrunner.gnm2.ann2.Ah08g069300, LOC112764737, arahy.Tifrunner.gnm2.ann2.Ah0g071400

Genes (31): LOC112709988, LOC112723889, LOC112732338, LOC112738032, LOC112751307, LOC112751309, LOC112763142, LOC112764737, LOC112765725, LOC112778660, LOC112779482, LOC112790684, LOC112801916, LOC112802047, arahy.Tifrunner.gnm2.ann2.Ah01g100000, arahy.Tifrunner.gnm2.ann2.Ah03g238200, arahy.Tifrunner.gnm2.ann2.Ah05g322300, arahy.Tifrunner.gnm2.ann2.Ah07g278600, arahy.Tifrunner.gnm2.ann2.Ah07g278800, arahy.Tifrunner.gnm2.ann2.Ah07g278900, arahy.Tifrunner.gnm2.ann2.Ah07g279000, arahy.Tifrunner.gnm2.ann2.Ah08g069300, arahy.Tifrunner.gnm2.ann2.Ah09g121900, arahy.Tifrunner.gnm2.ann2.Ah0g071400, arahy.Tifrunner.gnm2.ann2.Ah13g113900, arahy.Tifrunner.gnm2.ann2.Ah13g114900, arahy.Tifrunner.gnm2.ann2.Ah13g115200, arahy.Tifrunner.gnm2.ann2.Ah17g144300, arahy.Tifrunner.gnm2.ann2.Ah19g166200, arahy.Tifrunner.gnm2.ann2.Ah19g346100, arahy.Tifrunner.gnm2.ann2.Ah19g346900

These steps make up the pathway: UDP-D-glucuronate biosynthesis (from myo-inositol)
Plant Reactome R-AHY-1119431

Part of: Carbohydrate metabolism